# Biosynthesis of various plant secondary metabolites - Pikeienuella piscinae
KEGG pathway hdh00999
Organism: Pikeienuella piscinae (Prokaryotes > Bacteria > Alphaproteobacteria > Pikeienuella)
The steps and any description are KEGG's general ones. This genome's genes are matched to them by orthology.
Class: Metabolism > Biosynthesis of other secondary metabolites

## Reactions
* L-Methionine => S-Adenosyl-L-methionine. Orthophosphate + Diphosphate + S-Adenosyl-L-methionine <=> ATP + L-Methionine + H2O (R00177, EC 2.5.1.6). Catalysed by S-adenosylmethionine synthetase: G5B40_18415.
* 3-Dehydroshikimate => 3,5-Dehydroshikimate. 3-Dehydroshikimate + NADP+ <=> 3,5-Dehydroshikimate + NADPH + H+ (R12885, EC 1.1.1.25). Catalysed by shikimate dehydrogenase: G5B40_12985.
